Organism: Senna tora. Proteins placed by automatic annotation (unreviewed entries).

Other members. Genes: G2W53_042657 (A0A834SHK3)

Pathway: FMN biosynthesis (cofactor biosynthesis) in Senna tora.
